MapMan bin: RNA biosynthesis > transcriptional regulation > Homeobox  transcription factor superfamily > transcription factor (PHD)
Species: Beta vulgaris
Database: MapMan bin assignment (PLAZA 5.0)
Identifier: 15.5.3.8
Parent bin: RNA biosynthesis > transcriptional regulation > Homeobox  transcription factor superfamily

Genes assigned to this bin (2):
- EL10Ac3g05517
- EL10Ac5g10614
